Riboflavin metabolism - Terrisporobacter hibernicus
KEGG pathway tem00740
Organism: Terrisporobacter hibernicus (Prokaryotes > Bacteria > Clostridia > Terrisporobacter)
The steps and any description are KEGG's general ones. This genome's genes are matched to them by orthology.
Only part of this genome's gene assignments is listed here.
Class: Metabolism > Metabolism of cofactors and vitamins

[Riboflavin biosynthesis, plants and bacteria, GTP => riboflavin/FMN/FAD (module M00125, partly present)]
1) GTP => 2,5-Diamino-6-(5-phospho-D-ribosylamino)pyrimidin-4(3H)-one. GTP + 4 H2O <=> Formate + 2,5-Diamino-6-(5-phospho-D-ribosylamino)pyrimidin-4(3H)-one + 2 Orthophosphate (R00425, EC 3.5.4.25). Catalysed by 3,4-dihydroxy 2-butanone 4-phosphate synthase / GTP cyclohydrolase II: JW646_08600.
2) 2,5-Diamino-6-(5-phospho-D-ribosylamino)pyrimidin-4(3H)-one => 5-Amino-6-(5'-phosphoribosylamino)uracil. 2,5-Diamino-6-(5-phospho-D-ribosylamino)pyrimidin-4(3H)-one + H2O <=> 5-Amino-6-(5'-phosphoribosylamino)uracil + Ammonia (R03459, EC 3.5.4.26). Catalysed by diaminohydroxyphosphoribosylaminopyrimidine deaminase / 5-amino-6-(5-phosphoribosylamino)uracil reductase: ribD (JW646_08610).
3) 5-Amino-6-(5'-phosphoribosylamino)uracil => 5-Amino-6-(5'-phospho-D-ribitylamino)uracil. 5-Amino-6-(5'-phospho-D-ribitylamino)uracil + NADP+ <=> 5-Amino-6-(5'-phosphoribosylamino)uracil + NADPH + H+ (R03458, EC 1.1.1.193). Catalysed by diaminohydroxyphosphoribosylaminopyrimidine deaminase / 5-amino-6-(5-phosphoribosylamino)uracil reductase: ribD.
4) 5-Amino-6-(5'-phospho-D-ribitylamino)uracil => 5-Amino-6-(1-D-ribitylamino)uracil. Reaction R07280.
5) New starting compound: D-Ribulose 5-phosphate => L-3,4-Dihydroxybutan-2-one 4-phosphate. D-Ribulose 5-phosphate <=> L-3,4-Dihydroxybutan-2-one 4-phosphate + Formate (R07281, EC 4.1.99.12). Catalysed by 3,4-dihydroxy 2-butanone 4-phosphate synthase / GTP cyclohydrolase II: JW646_08600.
6) 5-Amino-6-(1-D-ribitylamino)uracil + L-3,4-Dihydroxybutan-2-one 4-phosphate => 6,7-Dimethyl-8-(D-ribityl)lumazine. 5-Amino-6-(1-D-ribitylamino)uracil + L-3,4-Dihydroxybutan-2-one 4-phosphate <=> 6,7-Dimethyl-8-(D-ribityl)lumazine + 2 H2O + Orthophosphate (R04457, EC 2.5.1.78). Catalysed by 6,7-dimethyl-8-ribityllumazine synthase: ribE (JW646_08595).
7) 6,7-Dimethyl-8-(D-ribityl)lumazine => Riboflavin. 2 6,7-Dimethyl-8-(D-ribityl)lumazine <=> Riboflavin + 5-Amino-6-(1-D-ribitylamino)uracil (R00066, EC 2.5.1.9). Catalysed by riboflavin synthase: ribE (JW646_08605).
8) Riboflavin => FMN. ATP + Riboflavin <=> ADP + FMN (R00549, EC 2.7.1.26). Catalysed by riboflavin kinase / FMN adenylyltransferase: JW646_15175.
9) FMN => FAD. ATP + FMN <=> Diphosphate + FAD (R00161, EC 2.7.7.2). Catalysed by riboflavin kinase / FMN adenylyltransferase: JW646_15175.

[Further reactions]
- Dimethylallyl diphosphate => Dimethylallyl phosphate. Dimethylallyl diphosphate + H2O <=> Dimethylallyl phosphate + Orthophosphate (R12896, EC 3.6.1.-). Catalysed by ADP-ribose diphosphatase: JW646_14575, JW646_17705.
- Prenol => Dimethylallyl phosphate. Prenol + ATP <=> Dimethylallyl phosphate + ADP (R12897, EC 2.7.1.-). Catalysed by hydroxyethylthiazole kinase: thiM (JW646_17730).
